Organism: Marinobacter algicola DG893. Proteins placed by automatic annotation (unreviewed entries).

Sub-pathway: L-seryl-tRNA(Sec) from L-serine and tRNA(Sec)
Step 1 of 1: serine--tRNA ligase (EC 6.1.1.11). Genes: serS (MDG893_06625, A6F3B1)
  tRNA(Ser) + L-serine + ATP = L-seryl-tRNA(Ser) + AMP + diphosphate + H(+) [RHEA:12292]
  tRNA(Sec) + L-serine + ATP = L-seryl-tRNA(Sec) + AMP + diphosphate + H(+) [RHEA:42580]

Pathway: selenocysteinyl-tRNA(Sec) biosynthesis (aminoacyl-trna biosynthesis) in Marinobacter algicola DG893.
